Pathway: Sulfur metabolism - Papio anubis (olive baboon)
KEGG pathway panu00920
Organism: Papio anubis (olive baboon) (Eukaryotes > Animals > Mammals > Primates)
Genes are placed on KEGG's reference pathway by orthology. The organism may not use every step.
Class: Metabolism > Energy metabolism

Sulfur is an essential element for life and the metabolism of organic sulfur compounds plays an important role in the global sulfur cycle. Sulfur occurs in various oxidation states ranging from +6 in sulfate to -2 in sulfide (H2S). Sulfate reduction can occur in both an energy consuming assimilatory pathway and an energy producing dissimilatory pathway. The assimilatory pathway, which is found in a wide range of organisms, produces reduced sulfur compounds for the biosynthesis of S-containing amino acids and does not lead to direct excretion of sulfide. In the dissimilatory pathway, which is restricted to obligatory anaerobic bacterial and archaeal lineages, sulfate (or sulfur) is the terminal electron acceptor of the respiratory chain producing large quantities of inorganic sulfide. Both pathways start from the activation of sulfate by reaction with ATP to form adenylyl sulfate (APS). In the assimilatory pathway APS is converted to 3'-phosphoadenylyl sulfate (PAPS) and then reduced to sulfite, and sulfite is further reduced to sulfide by the assimilatory sulfite reductase. In the dissimilatory pathway APS is directly reduced to sulfite, and sulfite is further reduced to sulfide by the dissimilatory sulfite reductase. The capacity for oxidation of sulfur is quite widespread among bacteria and archaea, comprising phototrophs and chemolithoautotrophs. The SOX (sulfur-oxidation) system is a well-known sulfur oxidation pathway and is found in both photosynthetic and non-photosynthetic sulfur-oxidizing bacteria. Green sulfur bacteria and purple sulfur bacteria carry out anoxygenic photosynthesis with reduced sulfur compounds such as sulfide and elemental sulfur, as well as thiosulfate (in some species with the SOX system), as the electron donor for photoautotrophic growth. In some chemolithoautotrophic sulfur oxidizers (such as Thiobacillus denitrificans), it has been suggested that dissimilatory sulfur reduction enzymes operate in the reverse direction, forming a sulfur oxidation pathway from sulfite to APS and then to sulfate.

[Reactions]
* Sulfate <=> Adenylyl sulfate. ATP + Sulfate <=> Diphosphate + Adenylyl sulfate (R00529, EC 2.7.7.4). Catalysed by 3'-phosphoadenosine 5'-phosphosulfate synthase: PAPSS1 (101015458), PAPSS2 (101017277).
* Adenylyl sulfate => 3'-Phosphoadenylyl sulfate. ATP + Adenylyl sulfate <=> ADP + 3'-Phosphoadenylyl sulfate (R00509, EC 2.7.1.25). Catalysed by 3'-phosphoadenosine 5'-phosphosulfate synthase: PAPSS1, PAPSS2.
* 3'-Phosphoadenylyl sulfate => Adenylyl sulfate. 3'-Phosphoadenylyl sulfate + H2O <=> Adenylyl sulfate + Orthophosphate (R00508, EC 3.1.3.7). Catalysed by 3'(2'), 5'-bisphosphate nucleotidase: BPNT1 (101007025); Golgi-resident PAP phosphatase: BPNT2 (101000052).
* Sulfite => Sulfate. Sulfite + Oxygen + H2O <=> Sulfate + Hydrogen peroxide (R00533, EC 1.8.3.1). Catalysed by sulfite oxidase: SUOX (101026241).
* Hydrogen sulfide => S-Sulfanylglutathione. Hydrogen sulfide + Glutathione + Quinone <=> S-Sulfanylglutathione + Hydroquinone (R11929, EC 1.8.5.8). Catalysed by eukaryotic sulfide quinone oxidoreductase: SQOR (101005963).
* S-Sulfanylglutathione => Sulfite. S-Sulfanylglutathione + Oxygen + H2O <=> Glutathione + Sulfite (R08678, EC 1.13.11.18). Catalysed by sulfur dioxygenase: ETHE1 (100998270).
* Methanethiol => Hydrogen sulfide. Methanethiol + Oxygen + H2O <=> Hydrogen sulfide + Formaldehyde + Hydrogen peroxide (R01851, EC 1.8.3.4). Catalysed by methanethiol oxidase: SELENBP1 (100137419).
* Thiosulfate => Sulfite. Thiosulfate + Cyanide ion <=> Sulfite + Thiocyanate (R01931, EC 2.8.1.1). Catalysed by thiosulfate/3-mercaptopyruvate sulfurtransferase: MPST (101010878), TST (101012167).

[Compounds on the reference map, across all species]
Acetate; Succinate; 3'-Phosphoadenylyl sulfate; Adenosine 3',5'-bisphosphate; Sulfate; L-Serine; L-Methionine; Acetaldehyde; Sulfur; Sulfite; L-Cysteine; L-Homocysteine; Propanoate; Adenylyl sulfate; Taurine; L-Homoserine; Hydrogen sulfide; Thiosulfate; Methanethiol; Acrylic acid; Dimethyl sulfide; Propenoyl-CoA; O-Acetyl-L-serine; 3-Hydroxypropanoate; O-Succinyl-L-homoserine; 4-Methylthio-2-oxobutanoic acid; Trithionate; Tetrathionate; S-Methyl-L-methionine; 2-(Methylthio)ethanesulfonate; S,S-Dimethyl-beta-propiothetin; 3-(Methylthio)propanoate; Dimethyl sulfone; Dimethyl sulfoxide; Methanesulfonic acid; Alkanesulfonate; S-Sulfanylglutathione; Polysulfide; 3-(Methylthio)propanoyl-CoA; 3-(Methylthio)acryloyl-CoA; (2R)-2-Hydroxy-4-(methylsulfanyl)butanoate; (2R)-4-(Dimethylsulfaniumyl)-2-hydroxybutanoate; Protein-trisulfide; 3-Aminopropyl(dimethyl)sulfanium; 3-Dimethylsulfoniopropionaldehyde

[Related pathways]
* Glycine, serine and threonine metabolism; Cysteine and methionine metabolism; Propanoate metabolism
